# Regulation of actin cytoskeleton - Cynoglossus semilaevis (tongue sole)
KEGG pathway csem04810
Organism: Cynoglossus semilaevis (tongue sole) (Eukaryotes > Animals > Fishes > other Teleostei)
Projected from a reference pathway through KEGG orthologs, so not all of it need apply to this organism.
Class: Cellular Processes > Cell motility

[Interactions and regulation (reference wiring, genes placed by orthology)]
* 1-Acyl-sn-glycerol 3-phosphate activates lpar1 group (lpar1, lpar2b, lpar2a, lpar4, 103399363 [LPAR1]).
* lpar1 group activates gna12a/gna13b/103381794 [GNA13].
* gna12a/gna13b/103381794 [GNA13] activates arhgef1/arhgef12a/arhgef12b.
* arhgef1/arhgef12a/arhgef12b activates rhoaa group (rhoaa, rhoab, 103385138 [RHOA], 103385834 [RHOA], 103386563 [RHOA]).
* rhoaa group activates rock1/rock2a/103380939 [ROCK2] and diaph1/diaph2.
* rhoaa group inhibits rac1a group (rac1a, rac2, rac3b, 103393020 [RAC1], 103397120 [RAC1]).
* rac1a group activates iqgap1/iqgap3/iqgap2, baiap2a/103382288 [BAIAP2]/103388266 [BAIAP2] and pak1 group (pak1, pak2b, pak3, pak4, pak5, pak6, 103379106 [PAK2]).
* rac1a group inhibits the complex of abi2b + nckap1l/nckap1 + cyfip2/cyfip1.
* pak1 group phosphorylates arhgef6/arhgef7a and limk1a group (limk1a, limk1, limk2, 103397254 [LIMK2]).
* pak1 group inhibits mylkb group (mylkb, mylk5, mylk4a, 103381494 [MYLK]) by phosphorylation.
* arhgef6/arhgef7a activates git1 and rac1a group.
* arhgef6/arhgef7a inhibits arhgef1/arhgef12a/arhgef12b.
* git1 inhibits pxna/103398096 [PXN].
* mylkb group phosphorylates myl2a group (myl2a, myl2b, myl7, myl9b, myl12.1, myl12.2, mylpfb, mylpfa, 103390377 [MYL5]).
* limk1a group inhibits cfl2/cfl1 by phosphorylation.
* The complex of abi2b + nckap1l/nckap1 + cyfip2/cyfip1 inhibits the complex of wasf1 + brk1.
* The complex of wasf1 + brk1 activates actr2 group (actr2, arpc1b, arpc1a, arpc2, arpc3, arpc4, arpc4l, arpc5b, 103386498 [ACTR2], 103389381 [ACTR3], 103392345 [ACTR3], 103393532 [ARPC1A_B], 103396629 [ARPC5]).
* baiap2a/103382288 [BAIAP2]/103388266 [BAIAP2] activates wasf2.
* wasf2 activates actr2 group.
* rock1/rock2a/103380939 [ROCK2] activates myl2a group.
* rock1/rock2a/103380939 [ROCK2] phosphorylates slc9a1a/slc9a1b, pip5k1ca group (pip5k1ca, pip5k1ba, pip5k1bb, pip4k2aa, pip4k2b, pip4k2ca, pikfyve, 103388166 [PIP5K], 103394543 [PIP5K], 103395913 [PIP5K], 103386054 [PIP4K2]) and limk1a group.
* rock1/rock2a/103380939 [ROCK2] inhibits ppp1cb group (ppp1cb, ppp1caa, ppp1cc, ppp1r12a, ppp1r12c, 103381242 [PPP1C], 103381595 [PPP1C], 103385808 [PPP1C], 103397038 [PPP1C], 103380280 [PPP1R12A], 103385321 [PPP1R12B]) by phosphorylation.
* pip5k1ca group is linked to 103381500 [VCL]/103387439 [VCL] and actn4/actn1 via 1-Phosphatidyl-D-myo-inositol 4,5-bisphosphate/1-Phosphatidyl-1D-myo-inositol 3,4-bisphosphate.
* slc9a1a/slc9a1b activates ezrb group (ezrb, ezra, msna, 103391967 [RDX], 103391227 [MSN]).
* ppp1cb group inhibits myl2a group by dephosphorylation.
* diaph1/diaph2 activates pfn1/pfn2/103395841 [PFN].
* cxcl12b/cxcl12a activates cxcr4b/103396234 [CXCR4].
* cxcr4b/103396234 [CXCR4] activates gna12a/gna13b/103381794 [GNA13].
* f2 activates f2r/103389897 [F2R].
* f2r/103389897 [F2R] activates gna12a/gna13b/103381794 [GNA13].
* ins activates egfra group (egfra, fgfr1b, fgfr3, fgfr4, pdgfra, pdgfrb, 103377298 [EGFR], 103398805 [FGFR1], 103391367 [FGFR2], 103392104 [PDGFRB]).
* egfra group activates sos2/sos1.
* sos2/sos1 activates hras group (hras, kras, rras2, rras, mrasa, 103392975 [KRAS]).
* hras group activates braf group (braf, raf1a, mos, 103397124 [ARAF], 103397571 [ARAF]), pik3cb group (pik3cb, pik3cd, pik3ca, pik3r1, pik3r2, pik3r3b, 103396148 [PIK3CA_B_D], 103394768 [PIK3R1_2_3], 103395817 [PIK3R1_2_3], 103398008 [PIK3R1_2_3]) and arhgef6.
* braf group phosphorylates map2k1/map2k2a.
* map2k1/map2k2a phosphorylates mapk3/103397828 [ERK].
* mapk3/103397828 [ERK] inhibits rock1/rock2a/103380939 [ROCK2] by phosphorylation.
* arhgef6 activates rac1a group.
* egf group (egf, fgf1a, fgf2, fgf4, fgf3, fgf7, fgf20, fgf8a, fgf24, fgf18a, fgf16, fgf20b, fgf5, fgf22, fgf19, fgf21, fgf23, pdgfaa, pdgfab, pdgfd, pdgfc, 103395214 [FGF1], 103379560 [FGF], 103382741 [FGF], 103389109 [FGF], 103397002 [FGF], 103397742 [FGF], 103383236 [PDGFB]) activates egfra group.
* fn1a/103378692 [FN1] activates itga1 group (itga1, itga2.2, itga3b, itga4, itga5, itga6a, itga6b, itga7, itga8, itga9, itga10, itga11b, itga11a, itgav, itgb1a, itgb2, itgb3b, itgb3a, itgb4, itgb5, itgb6, itgb8, 103393404 [ITGA3], 103386290 [ITGA5], 103390617 [ITGA6], 103384365 [ITGAL], 103381978 [ITGAM], 103396775 [ITGB1]).
* itga1 group activates src/103386740 [SRC] and the complex of crk/crkl/103395373 [CRK] + bcar1 + ptk2/103394159 [PTK2].
* src/103386740 [SRC] phosphorylates arhgap35a/arhgap35b.
* arhgap35a/arhgap35b inhibits rhoaa group.
* The complex of crk/crkl/103395373 [CRK] + bcar1 + ptk2/103394159 [PTK2] activates dock1.
* dock1 activates rac1a group.
* Acetylcholine activates bdkrb1 group (bdkrb1, bdkrb2, chrm2a, chrm3b, chrm3a, chrm4, chrm4a, chrm5b, 103380168 [CHRM2], 103392924 [CHRM5]).
* bdkrb1 group activates gng12a/103392942 [GNG12].
* gng12a/103392942 [GNG12] activates fgd1/fgd and pak1 group.
* fgd1/fgd activates cdc42 group (cdc42, cdc42l, 103385334 [CDC42], 103393775 [CDC42]).
* cdc42 group activates pak1 group, iqgap1/iqgap3/iqgap2, diaph3 and wasla/103381105 [WASL]/103382833 [WASL].
* diaph3 activates baiap2a/103382288 [BAIAP2]/103388266 [BAIAP2].
* wasla/103381105 [WASL]/103382833 [WASL] activates actr2 group.
* kng1 activates bdkrb1 group.
* c5 group (c5, c6.2, c7a, c8a, c8b, c8g, c9, 103389280 [C7]) activates akt3b group (akt3b, akt1, 103377652 [AKT], 103387066 [AKT], 103395035 [AKT]).
* akt3b group activates rgcc/103391155 [RGCC] by phosphorylation.
* rgcc/103391155 [RGCC] activates rhoaa group.
* vav3a group (vav3a, vav1, vav2, vav3b, tiam1a, 103378218 [TIAM1]) is linked to pik3cb group via Phosphatidylinositol-3,4,5-trisphosphate.
* vav3a group activates rac1a group.
* apc/apc2 activates arhgef4/spata13.
* arhgef4/spata13 activates rac1a group.
* actb1/actb2 binds actr2 group.
* cyribb group (cyribb, cyria, fam49al, fam49b) inhibits rac1a group.
* actb1/actb2 binds cfl2/cfl1, pfn1/pfn2/103395841 [PFN] and 103389531 [TMSB4].
* ssh2a group (ssh2a, ssh1b, ssh2b, ssh1a, 103390972 [SSH]) dephosphorylates cfl2/cfl1.
* myh11b group (myh11b, 103383562 [MYH9s], 103383769 [MYH9s], 103393402 [MYH9s], 103393680 [MYH9s]) binds actb1/actb2 and myl2a group.
* 103381500 [VCL]/103387439 [VCL] is linked to pip5k1ca group via 1-Phosphatidyl-D-myo-inositol 4,5-bisphosphate/1-Phosphatidyl-1D-myo-inositol 3,4-bisphosphate.
* pip5k1ca group inhibits gsna/scinlb/103397960 [GSN].

[Genes]
* map2k2a (103376625): dual specificity mitogen-activated protein kinase kinase 2 [K04369; EC 2.7.12.2]
* pak2b (103376672): serine/threonine-protein kinase PAK 2 [K04410; EC 2.7.11.1]
* pdgfra (103376707): platelet-derived growth factor receptor alpha isoform X2 [K04363; EC 2.7.10.1]
* pip5k1ca (103376757): LOW QUALITY PROTEIN: phosphatidylinositol 4-phosphate 5-kinase type-1 gamma [K00889; EC 2.7.1.68]
* mos (103376844): proto-oncogene serine/threonine-protein kinase mos [K04367; EC 2.7.11.1]
* arhgef4 (103376848): rho guanine nucleotide exchange factor 4 isoform X1 [K05769]
* pip4k2aa (103376889): phosphatidylinositol 5-phosphate 4-kinase type-2 alpha isoform X7 [K00920; EC 2.7.1.149]
* c8g (103376893): complement component C8 gamma chain [K03999]
* itgb1a (103377032): integrin beta-1 isoform X1 [K05719]
* vav3a (103377087): guanine nucleotide exchange factor VAV3 isoform X2 [K05730]
* spata13 (103377138): uncharacterized protein LOC103377138 isoform X2 [K05769]
* 103377298: melanoma receptor tyrosine-protein kinase-like [K04361; EC 2.7.10.1]
* cyribb (103377397): CYFIP-related Rac1 interactor [K27976]
* myl12.1 (103377455): myosin regulatory light chain 2, smooth muscle minor isoform [K12757]
* 103377652: RAC-beta serine/threonine-protein kinase isoform X1 [K04456; EC 2.7.11.1]
* git1 (103377723): ARF GTPase-activating protein GIT1 isoform X1 [K05737]
* ssh2a (103377730): protein phosphatase Slingshot homolog 2 [K05766; EC 3.1.3.16, 3.1.3.48]
* crk (103377807): C-crk adapter molecule crk [K04438]
* pak4 (103377907): serine/threonine-protein kinase PAK 4 [K05734; EC 2.7.11.1]
* actn4 (103377927): alpha-actinin-4 isoform X3 [K05699]
* pak1 (103377945): serine/threonine-protein kinase PAK 1 [K04409; EC 2.7.11.1]
* arhgap35a (103378091): rho GTPase-activating protein 35 [K05732]
* limk1a (103378129): LIM domain kinase 1-like isoform X1 [K05743; EC 2.7.11.1]
* 103378218: T-lymphoma invasion and metastasis-inducing protein 1-like [K05731]
* pik3cb (103378227): phosphatidylinositol 4,5-bisphosphate 3-kinase catalytic subunit beta isoform isoform X1 [K00922; EC 2.7.1.153]
* arhgef12a (103378423): rho guanine nucleotide exchange factor 12 [K07532]
* pdgfd (103378536): platelet-derived growth factor D isoform X1 [K05450]
* diaph3 (103378652): protein diaphanous homolog 3 [K05745]
* itgb6 (103378678): integrin beta-6 isoform X1 [K06589]
* 103378692: fibronectin-like [K05717]
* ppp1cb (103378868): serine/threonine-protein phosphatase PP1-beta catalytic subunit [K06269; EC 3.1.3.16]
* fgf19 (103378962): fibroblast growth factor 19 [K22603]
* fgf4 (103378963): fibroblast growth factor 4 [K04358]
* fgf3 (103378969): fibroblast growth factor 3 [K04358]
* fgf7 (103379099): fibroblast growth factor 7 [K04358]
* 103379106: serine/threonine-protein kinase PAK 2-like [K04410; EC 2.7.11.1]
* rras2 (103379283): ras-related protein R-Ras2 [K07830]
* 103379560: fibroblast growth factor 6-like [K04358]
* bdkrb1 (103379665): bradykinin receptor B2 [K03916]
* bdkrb2 (103379673): bradykinin receptor B2 [K03916]
* chrm4 (103379693): LOW QUALITY PROTEIN: muscarinic acetylcholine receptor M4 [K04132]
* itga11b (103379713): integrin alpha 11 [K06587]
* bcar1 (103379847): breast cancer anti-estrogen resistance protein 1 isoform X1 [K05726]
* wasla (103379878): neural Wiskott-Aldrich syndrome protein [K23612]
* kras (103380146): GTPase KRas isoform X1 [K07827]
* 103380168: muscarinic acetylcholine receptor M2 [K04130]
* map2k1 (103380238): dual specificity mitogen-activated protein kinase kinase 1 [K04368; EC 2.7.12.2]
* 103380280: protein phosphatase 1 regulatory subunit 12A [K06270]
* hras (103380387): GTPase HRas [K02833]
* cyria (103380735): CYFIP-related Rac1 interactor [K27976]
* wasf1 (103380861): wiskott-Aldrich syndrome protein family member 1 isoform X1 [K05753]
* ezrb (103380873): ezrin [K08007]
* 103380939: rho-associated protein kinase 2-like [K17388; EC 2.7.11.39]
* sos2 (103380955): son of sevenless homolog 2 isoform X3 [K03099]
* pak5 (103381003): serine/threonine-protein kinase PAK 7 isoform X4 [K05736; EC 2.7.11.1]
* actn1 (103381068): alpha-actinin-1 isoform X1 [K05699]
* 103381105: neural Wiskott-Aldrich syndrome protein-like [K23612]
* chrm5b (103381170): muscarinic acetylcholine receptor M5 [K04133]
* 103381242: serine\/threonine-protein phosphatase PP1-beta catalytic subunit-like [K06269; EC 3.1.3.16]
* itgb3b (103381463): integrin beta-3 [K06493]
* ezra (103381489): ezrin-like [K08007]
* 103381494: myosin light chain kinase, smooth muscle-like [K00907; EC 2.7.11.18]
* 103381500: vinculin [K05700]
* 103381595: serine\/threonine-protein phosphatase alpha-2 isoform-like [K06269; EC 3.1.3.16]
* mylpfb (103381607): myosin regulatory light chain 2, skeletal muscle isoform-like [K12758]
* dock1 (103381644): dedicator of cytokinesis protein 1 isoform X2 [K13708]
* rac3b (103381664): Ras-related C3 botulinum toxin substrate 3 [K07861]
* 103381794: guanine nucleotide-binding protein subunit alpha-13-like [K04639]
* cfl2 (103381966): cofilin-2 [K05765]
* 103381978: integrin alpha-M-like [K06461]
* fgf21 (103381999): fibroblast growth factor 21 [K22429]
* itga3b (103382104): integrin alpha-3 isoform X2 [K06482]
* itgb4 (103382112): integrin beta-4 isoform X1 [K06525]
* 103382288: brain-specific angiogenesis inhibitor 1-associated protein 2 isoform X3 [K05627]
* rac1a (103382358): ras-related C3 botulinum toxin substrate 1 [K04392]
* chrm3b (103382390): muscarinic acetylcholine receptor M3 [K04131]
* ppp1r12a (103382552): protein phosphatase 1 regulatory subunit 12A isoform X1 [K06270]
* chrm2a (103382732): muscarinic acetylcholine receptor M2 [K04130]
* 103382741: fibroblast growth factor 6-like [K04358]
* fgf23 (103382742): fibroblast growth factor 23 [K22428]
* 103382833: neural Wiskott-Aldrich syndrome protein-like [K23612]
* braf (103383021): serine/threonine-protein kinase B-raf [K04365; EC 2.7.11.1]
* fgfr3 (103383204): fibroblast growth factor receptor 3 [K05094; EC 2.7.10.1]
* pdgfaa (103383219): platelet-derived growth factor subunit A-like isoform X2 [K04359]
* lpar2b (103383231): lysophosphatidic acid receptor 2 [K04291]
* 103383236: uncharacterized protein LOC103383236 isoform X1 [K17386]
* gna12a (103383240): LOW QUALITY PROTEIN: guanine nucleotide-binding protein subunit alpha-12 [K04346]
* sos1 (103383302): son of sevenless homolog 1 [K03099]
* rac2 (103383441): ras-related C3 botulinum toxin substrate 2 [K07860]
* arpc1b (103383482): actin-related protein 2/3 complex subunit 1B [K05757]
* arpc1a (103383483): actin-related protein 2/3 complex subunit 1A [K05757]
* actb1 (103383494): actin, cytoplasmic 2 [K05692]
* vav1 (103383497): proto-oncogene vav isoform X1 [K05730]
* 103383562: myosin-9-like isoform X1 [K10352]
* rock2a (103383692): rho-associated protein kinase 2-like [K17388; EC 2.7.11.39]
* 103383769: myosin-10-like [K10352]
* akt3b (103383890): LOW QUALITY PROTEIN: RAC-gamma serine/threonine-protein kinase-like [K04456; EC 2.7.11.1]
* myh11b (103384060): myosin-11 [K10352]
* cxcl12b (103384081): stromal cell-derived factor 1-like isoform X1 [K10031]
* fgf20 (103384120): fibroblast growth factor 20 [K04358]
* pip4k2b (103384355): phosphatidylinositol 5-phosphate 4-kinase type-2 beta isoform X1 [K00920; EC 2.7.1.149]
* 103384365: integrin alpha-L-like isoform X1 [K05718]
* ppp1r12c (103384367): protein phosphatase 1 regulatory subunit 12C [K17457]
* fgd1 (103384395): FYVE, RhoGEF and PH domain-containing protein 1 [K05720]
* rhoaa (103384870): rho-related GTP-binding protein RhoA-C [K04513]
* rhoab (103385009): rho-related GTP-binding protein RhoA-B [K04513]
* pik3cd (103385041): phosphatidylinositol 4,5-bisphosphate 3-kinase catalytic subunit delta isoform [K00922; EC 2.7.1.153]
* 103385138: rho-related GTP-binding protein RhoA-D [K04513]
* pip4k2ca (103385206): 1-phosphatidylinositol-5-phosphate 4-kinase [K00920; EC 2.7.1.149]
* src (103385228): proto-oncogene tyrosine-protein kinase Src isoform X1 [K05704; EC 2.7.10.2]
* itga5 (103385260): integrin alpha-5-like isoform X1 [K06484]
* 103385321: protein phosphatase 1 regulatory subunit 12B [K12329]
* 103385334: cell division control protein 42 homolog isoform X2 [K04393]
* fgd (103385474): FYVE, RhoGEF and PH domain-containing protein 3 [K05722]
* raf1a (103385533): RAF proto-oncogene serine/threonine-protein kinase [K04366; EC 2.7.11.1]
* brk1 (103385722): protein BRICK1 [K05752]
* 103385808: serine\/threonine-protein phosphatase PP1-beta catalytic subunit-like [K06269; EC 3.1.3.16]
* 103385834: transforming protein RhoA [K04513]
* arpc4 (103385929): actin-related protein 2/3 complex subunit 4 [K05755]
* 103386054: 1-phosphatidylinositol-5-phosphate 4-kinase [K00920; EC 2.7.1.149]
* myl9b (103386121): myosin regulatory light polypeptide 9 [K12755]
* arpc4l (103386159): actin-related protein 2/3 complex subunit 4-like [K05755]
* pxna (103386218): paxillin isoform X2 [K05760]
* myl2a (103386220): myosin regulatory light chain 2 [K10351]
* 103386290: integrin alpha-5-like [K06484]
* cdc42 (103386293): cell division control protein 42 homolog [K04393]
* itga7 (103386373): integrin alpha-7 isoform X1 [K06583]
* nckap1l (103386377): nck-associated protein 1-like [K05750]
* 103386498: actin-related protein 2-like [K17260]
* 103386563: rho-related GTP-binding protein RhoA-D [K04513]
* 103386740: proto-oncogene tyrosine-protein kinase Src-like isoform X1 [K05704; EC 2.7.10.2]
* 103387066: RAC-gamma serine/threonine-protein kinase-like isoform X1 [K04456; EC 2.7.11.1]
* actr2 (103387093): actin-related protein 2 [K17260]
* chrm3a (103387250): muscarinic acetylcholine receptor M3 [K04131]
* cxcl12a (103387352): stromal cell-derived factor 1 [K10031]
* 103387439: vinculin-like [K05700]
* itga9 (103387563): integrin alpha-9 [K06585]
* fgf8a (103387756): fibroblast growth factor 8 isoform X2 [K04358]
* nckap1 (103387760): LOW QUALITY PROTEIN: nck-associated protein 1 [K05750]
* cdc42l (103387948): cell division control protein 42 homolog [K04393]
* slc9a1a (103388013): solute carrier family 9 (sodium/hydrogen exchanger), member 1 [K05742]
* iqgap3 (103388046): ras GTPase-activating-like protein IQGAP3 [K05767]
* akt1 (103388143): RAC-alpha serine/threonine-protein kinase isoform X1 [K04456; EC 2.7.11.1]
* 103388166: LOW QUALITY PROTEIN: phosphatidylinositol 4-phosphate 5-kinase type-1 alpha-like [K00889; EC 2.7.1.68]
* itga10 (103388244): integrin alpha-10 [K06586]
* 103388266: brain-specific angiogenesis inhibitor 1-associated protein 2-like [K05627]
* itga8 (103388400): integrin alpha-8 [K06584]
* ptk2 (103388446): focal adhesion kinase 1 [K05725; EC 2.7.10.2]
* arhgef1 (103388802): rho guanine nucleotide exchange factor 1 isoform X6 [K12330]
* pip5k1ba (103389047): phosphatidylinositol 4-phosphate 5-kinase type-1 beta-like [K00889; EC 2.7.1.68]
* 103389109: fibroblast growth factor 10-like [K04358]
* c6.2 (103389279): complement component C6 [K03995]
* 103389280: complement component 7 [K03996]
* gsna (103389293): gelsolin isoform X1 [K05768]
* fgfr1b (103389364): fibroblast growth factor receptor 1-A-like [K04362; EC 2.7.10.1]
* arpc2 (103389369): actin-related protein 2/3 complex subunit 2 [K05758]
* 103389381: actin-related protein 3-like isoform X1 [K18584]
* arpc3 (103389411): actin-related protein 2/3 complex subunit 3 [K05756]
* crkl (103389418): crk-like protein [K04438]
* chrm4a (103389423): muscarinic acetylcholine receptor M4 [K04132]
* vav2 (103389492): guanine nucleotide exchange factor VAV2 isoform X1 [K05730]
* 103389531: thymosin, beta 4 [K05764]
* abi2b (103389606): abl interactor 2 isoform X1 [K05751]
* f2 (103389837): prothrombin [K01313; EC 3.4.21.5]
* 103389897: coagulation factor II (thrombin) receptor [K03914]
* pfn1 (103389936): profilin-1 [K05759]
* c9 (103390036): complement component 9 [K04000]
* pik3r1 (103390039): phosphatidylinositol 3-kinase regulatory subunit alpha isoform X1 [K02649]
* ssh1b (103390120): protein phosphatase slingshot [K05766; EC 3.1.3.16, 3.1.3.48]
* lpar1 (103390307): lysophosphatidic acid receptor 1 [K04289]
* apc (103390350): adenomatous polyposis coli protein isoform X1 [K02085]
* 103390377: myosin regulatory light chain 5 [K12753]
* itga1 (103390416): integrin alpha-1 [K06480]
* diaph2 (103390522): protein diaphanous homolog 2 isoform X3 [K05741]
* 103390617: integrin alpha-6-like [K06485]
* egf (103390644): LOW QUALITY PROTEIN: pro-epidermal growth factor [K04357]
* pdgfc (103390671): platelet-derived growth factor C [K05450]
* fgf2 (103390695): fibroblast growth factor 2 [K18497]
* fgf24 (103390704): fibroblast growth factor 18-like [K04358]
* cfl1 (103390735): cofilin-1 [K05765]
* arhgef6 (103390776): rho guanine nucleotide exchange factor 6 isoform X2 [K05729]
* fgf18a (103390897): fibroblast growth factor 18-like isoform X1 [K04358]
* diaph1 (103390936): protein diaphanous homolog 1 isoform X1 [K05740]
* 103390972: protein phosphatase slingshot [K05766; EC 3.1.3.16, 3.1.3.48]
* pdgfrb (103391002): platelet-derived growth factor receptor beta [K05089; EC 2.7.10.1]
* 103391155: regulator of cell cycle RGCC [K26108]
* fgf16 (103391182): fibroblast growth factor 16 [K04358]
* fgf1a (103391194): putative fibroblast growth factor 1 [K18496]
* 103391227: moesin isoform X1 [K05763]
* fgf20b (103391274): fibroblast growth factor 20-like [K04358]
* lpar4 (103391316): lysophosphatidic acid receptor 4 [K04275]
* 103391367: LOW QUALITY PROTEIN: fibroblast growth factor receptor 2-like [K05093; EC 2.7.10.1]
* cyfip2 (103391412): cytoplasmic FMR1-interacting protein 2 [K05749]
* rgcc (103391576): regulator of cell cycle RGCC isoform X1 [K26108]
* itgb5 (103391620): integrin beta-5 [K06588]
* pikfyve (103391640): 1-phosphatidylinositol 3-phosphate 5-kinase isoform X1 [K00921; EC 2.7.1.150]
* arhgef7a (103391717): rho guanine nucleotide exchange factor 7 isoform X1 [K13710]
* itga4 (103391801): integrin alpha-4 [K06483]
* pak6 (103391821): serine/threonine-protein kinase PAK 6 [K05735; EC 2.7.11.1]
* itga6a (103391840): integrin alpha-6-like [K06485]
* 103391967: radixin [K05762]
* 103392104: platelet-derived growth factor receptor beta-like [K05089; EC 2.7.10.1]
* cxcr4b (103392313): C-X-C chemokine receptor type 4 [K04189]
* 103392345: actin-related protein 3 [K18584]
* itgb2 (103392358): integrin beta-2 [K06464]
* mylkb (103392366): myosin light chain kinase, smooth muscle [K00907; EC 2.7.11.18]
* itgav (103392367): integrin alpha-V [K06487]
* mrasa (103392459): ras-related protein M-Ras [K07831]
* fn1a (103392484): fibronectin-like [K05717]
* cyfip1 (103392586): cytoplasmic FMR1-interacting protein 1 [K05749]
* mylpfa (103392671): myosin regulatory light chain 2, skeletal muscle isoform [K12758]
* ppp1caa (103392690): serine\/threonine-protein phosphatase alpha-2 isoform-like [K06269; EC 3.1.3.16]
* baiap2a (103392793): brain-specific angiogenesis inhibitor 1-associated protein 2 isoform X1 [K05627]
* lpar2a (103392869): lysophosphatidic acid receptor 2 [K04291]
* 103392924: muscarinic acetylcholine receptor M5 [K04133]
* 103392942: guanine nucleotide-binding protein G(I)/G(S)/G(O) subunit gamma-12-like [K04347]
* 103392975: GTPase HRas-like [K07827]
* 103393020: ras-related C3 botulinum toxin substrate 1-like [K04392]
* pdgfab (103393040): platelet-derived growth factor subunit A-like isoform X1 [K04359]
* itgb3a (103393124): LOW QUALITY PROTEIN: integrin beta-3-like [K06493]
* mylk5 (103393163): myosin light chain kinase, smooth muscle-like [K00907; EC 2.7.11.18]
* mapk3 (103393219): mitogen-activated protein kinase 1-like [K04371; EC 2.7.11.24]
* actb2 (103393304): actin, beta [K05692]
* 103393402: myosin-10-like [K10352]
* 103393404: integrin alpha-3-like [K06482]
* gna13b (103393488): guanine nucleotide-binding protein subunit alpha-13 [K04639]
* rras (103393502): ras-related protein R-Ras [K07830]
* 103393532: actin-related protein 2/3 complex subunit 1A-like [K05757]
* 103393680: myosin-9 isoform X1 [K10352]
* 103393775: cell division control protein 42 homolog [K04393]
* slc9a1b (103393918): solute carrier family 9 (sodium/hydrogen exchanger), member 1 [K05742]
* 103394159: focal adhesion kinase 1-like isoform X1 [K05725; EC 2.7.10.2]
* pfn2 (103394187): profilin-2 isoform X1 [K05759]
* wasf2 (103394337): wiskott-Aldrich syndrome protein family member 2 [K05748]
* 103394543: phosphatidylinositol 4-phosphate 5-kinase type-1 alpha-like isoform X1 [K00889; EC 2.7.1.68]
* itgb8 (103394627): integrin beta-8 isoform X1 [K06591]
* fam49al (103394667): CYFIP-related Rac1 interactor [K27976]
* 103394768: phosphatidylinositol 3-kinase regulatory subunit gamma-like [K02649]
* fgfr4 (103394934): fibroblast growth factor receptor 4-like [K05095; EC 2.7.10.1]
* ssh2b (103394996): protein phosphatase slingshot [K05766; EC 3.1.3.16, 3.1.3.48]
* limk1 (103395024): LIM domain kinase 1 [K05743; EC 2.7.11.1]
* 103395035: RAC-beta serine/threonine-protein kinase-like [K04456; EC 2.7.11.1]
* 103395214: putative fibroblast growth factor 1 [K18496]
* arpc5b (103395259): actin-related protein 2/3 complex subunit 5 [K05754]
* msna (103395301): moesin-like isoform X1 [K05763]
* arhgef12b (103395343): rho guanine nucleotide exchange factor 12-like isoform X1 [K07532]
* 103395373: C-crk adapter molecule crk [K04438]
* tiam1a (103395510): LOW QUALITY PROTEIN: T-lymphoma invasion and metastasis-inducing protein 1-like [K05731]
* arhgap35b (103395548): rho GTPase-activating protein 35-like [K05732]
* pak3 (103395561): serine/threonine-protein kinase PAK 3 isoform X1 [K05733; EC 2.7.11.1]
* ins (103395680): insulin [K04526]
* 103395817: phosphatidylinositol 3-kinase regulatory subunit gamma-like isoform X1 [K02649]
* 103395841: profilin-2-like isoform X1 [K05759]
* pik3r2 (103395882): phosphatidylinositol 3-kinase regulatory subunit gamma-like [K02649]
* itga6b (103395903): integrin alpha-6 isoform X1 [K06485]
* 103395913: phosphatidylinositol 4-phosphate 5-kinase type-1 gamma-like isoform X1 [K00889; EC 2.7.1.68]
* gng12a (103396088): guanine nucleotide-binding protein G(I)/G(S)/G(O) subunit gamma-12 [K04347]
* scinlb (103396090): gelsolin-like [K05768]
* 103396148: LOW QUALITY PROTEIN: phosphatidylinositol 4,5-bisphosphate 3-kinase catalytic subunit alpha isoform-like [K00922; EC 2.7.1.153]
* c8b (103396190): complement component 8 subunit beta [K03998]
* c8a (103396191): complement component 8 subunit alpha [K03997]
* 103396234: C-X-C chemokine receptor type 4-like [K04189]
* mylk4a (103396270): myosin light chain kinase family member 4 isoform X1 [K00907; EC 2.7.11.18]
* egfra (103396351): epidermal growth factor receptor isoform X1 [K04361; EC 2.7.10.1]
* rock1 (103396393): rho-associated protein kinase 1 isoform X1 [K04514; EC 2.7.11.39]
* myl12.2 (103396417): myosin regulatory light polypeptide 9-like [K12757]
* vav3b (103396496): guanine nucleotide exchange factor VAV [K05730]
* pik3ca (103396566): phosphatidylinositol 4,5-bisphosphate 3-kinase catalytic subunit alpha isoform [K00922; EC 2.7.1.153]
* kng1 (103396573): kininogen-1 isoform X1 [K03898]
* 103396629: actin-related protein 2/3 complex subunit 5-like [K05754]
* 103396775: integrin beta-1-like [K05719]
* fam49b (103396849): protein FAM49B [K27976]
* 103397002: fibroblast growth factor 10-like [K04358]
* 103397038: serine\/threonine-protein phosphatase PP1-gamma catalytic subunit-like isoform X1 [K06269; EC 3.1.3.16]
* 103397120: rho-related BTB domain-containing protein 1-like [K04392]
* 103397124: serine/threonine-protein kinase A-Raf-like isoform X1 [K08845; EC 2.7.11.1]
* 103397254: LIM domain kinase 2-like [K05744; EC 2.7.11.1]
* ssh1a (103397335): protein phosphatase Slingshot homolog 1 isoform X1 [K05766; EC 3.1.3.16, 3.1.3.48]
* myl2b (103397433): myosin regulatory light chain 2, ventricular/cardiac muscle isoform [K10351]
* ppp1cc (103397434): serine/threonine-protein phosphatase PP1-gamma catalytic subunit [K06269; EC 3.1.3.16]
* fgf5 (103397535): fibroblast growth factor 5 [K04358]
* 103397571: serine/threonine-protein kinase A-Raf-like [K08845; EC 2.7.11.1]
* c7a (103397685): complement component C7 [K03996]
* itga2.2 (103397740): integrin alpha-2 [K06481]
* 103397742: fibroblast growth factor 10-like [K04358]
* myl7 (103397746): myosin regulatory light chain 2, atrial isoform [K12754]
* 103397828: LOW QUALITY PROTEIN: mitogen-activated protein kinase 1-like [K04371; EC 2.7.11.24]
* 103397960: gelsolin [K05768]
* c5 (103397976): complement C5 [K03994]
* 103398008: phosphatidylinositol 3-kinase regulatory subunit alpha-like [K02649]
* 103398096: formin-like protein 7 isoform X1 [K05760]
* f2r (103398127): proteinase-activated receptor 1 [K03914]
* iqgap2 (103398128): ras GTPase-activating-like protein IQGAP2 isoform X1 [K05767]
* pip5k1bb (103398138): phosphatidylinositol 4-phosphate 5-kinase type-1 beta-like [K00889; EC 2.7.1.68]
* apc2 (103398463): adenomatous polyposis coli protein 2 [K02085]
* iqgap1 (103398470): ras GTPase-activating-like protein IQGAP1 [K16848]
* itga11a (103398479): integrin alpha-11 [K06587]
* limk2 (103398611): LIM domain kinase 2-like [K05744; EC 2.7.11.1]
* 103398805: fibroblast growth factor receptor 2-like [K04362; EC 2.7.10.1]
* pik3r3b (103399010): phosphatidylinositol 3-kinase regulatory subunit gamma isoform X1 [K02649]
* 103399363: lysophosphatidic acid receptor 1 [K04289]
* fgf22 (103399916): fibroblast growth factor 22 [K04358]

[Compounds on the reference map, across all species]
1-Acyl-sn-glycerol 3-phosphate; Acetylcholine; 1-Phosphatidyl-D-myo-inositol 4,5-bisphosphate; Phosphatidylinositol-3,4,5-trisphosphate; 1-Phosphatidyl-1D-myo-inositol 3,4-bisphosphate

[Related pathways]
* MAPK signaling pathway; Focal adhesion; Adherens junction
